Sec pathway in Caproicibacterium amylolyticum LBM18003

Genome GCF_014467055.1 (Clostridia); 6 of 9 orthologous groups present.

- SecA, Preprotein translocase subunit SecA (COG0653): H6X83_RS00430 (WP_212507238.1, 935 aa)
- SecE, Preprotein translocase subunit SecE (COG0690): H6X83_RS01020 (WP_212507343.1, 104 aa)
- SecY, Preprotein translocase subunit SecY (COG0201): H6X83_RS01325 (WP_212507399.1, 445 aa)
- Srp, Signal recognition particle GTPase Srp/Ffh (COG0541): H6X83_RS08300 (WP_212506031.1, 452 aa)
- FtsY, Signal recognition particle GTPase FtsY (COG0552): H6X83_RS07545 (WP_212505896.1, 316 aa)
- YidC, Membrane protein insertase Oxa1/YidC/SpoIIIJ (COG0706): H6X83_RS14490 (WP_212507155.1, 377 aa)
Not found in this genome: SecB (COG1952), SecG (COG1314), Oxa1 (COG1422)
